Lipoprotein biosynthesis (signal peptide cleavage) in Malaciobacter halophilus

Class: Protein modification. Proteins placed by automatic annotation (unreviewed entries).

Other members. Genes: lspA (CP960_09200, A0A2N1J1N9)
